One subsystem of pAo_draft (panAsp-GEM), a genome-scale metabolic model of Aspergillus oryzae: 8 reactions and 7 genes.

1. S-adenosyl-L-methionine:sterigmatocystin 8-O-methyltransferase, EC 2.1.1.110
   S-adenosyl-L-methionine + sterigmatocystin <-> 7-O-methylsterigmatocystin + S-adenosyl-L-homocysteine  (cytoplasm)
   Genes: cluster_10239
   Note: Added from OtherAsp via addRxnsAndMets()

2. S-adenosyl-L-methionine:dihydrosterigmatocystin 8-O-methyltransferase, EC 2.1.1.110
   dihydrosterigmatocystin + S-adenosyl-L-methionine <-> dihydro-O-methylsterigmatocystin + S-adenosyl-L-homocysteine  (cytoplasm)
   Genes: cluster_10239
   Note: Added from OtherAsp via addRxnsAndMets()

3. malonyl-CoA:hexanoate malonyltransferase (norsolorinic acid anthrone-forming), EC 2.3.1.221
   hexanoyl-[acp] + 7 malonyl-CoA <-> 7 CO2 + 7 coenzyme A + 2 H2O + acyl-carrier protein + Norsolorinic acid anthrone  (cytoplasm)
   Genes: cluster_224 or cluster_4538
   Note: Added from OtherAsp via addRxnsAndMets()

4. (1'S)-averantin,[reduced NADPH---hemoprotein reductase]:oxygen oxidoreductase (5'-hydroxylating), EC 1.14.14.116
   averantin + oxygen + [Reduced NADPH---hemoprotein reductase] <-> H2O + [Oxidized NADPH---hemoprotein reductase] + (1'S,5'S)-5'-Hydroxyaverantin  (cytoplasm)
   Genes: cluster_3777 or cluster_8165 or cluster_8184
   Note: Added from OtherAsp via addRxnsAndMets()

5. (1'S)-averantin,[reduced NADPH---hemoprotein reductase]:oxygen oxidoreductase (5'-hydroxylating), EC 1.14.14.116
   averantin + oxygen + [Reduced NADPH---hemoprotein reductase] <-> H2O + 5-hydroxyaverantin + [Oxidized NADPH---hemoprotein reductase]  (cytoplasm)
   Genes: cluster_3777 or cluster_8165 or cluster_8184
   Note: Added from OtherAsp via addRxnsAndMets()

6. OtherAsp_R10477
   hydrogen + NADPH + oxygen + 1'-Hydroxyversicolorone <-> H2O + versiconal hemiacetal acetate + NADP(+)  (cytoplasm)
   Genes: cluster_11380
   Note: Added from OtherAsp via addRxnsAndMets()

7. OtherAsp_R10478
   hydrogen + NADPH + oxygen + Versicolorone <-> H2O + NADP(+) + Versiconol acetate  (cytoplasm)
   Genes: cluster_11380
   Note: Added from OtherAsp via addRxnsAndMets()

8. OtherAsp_R10479
   hydrogen + NADPH + oxygen + versicolorin B <-> 2 H2O + versicolorin A + NADP(+)  (cytoplasm)
   Genes: cluster_3777 or cluster_8165 or cluster_8184
   Note: Added from OtherAsp via addRxnsAndMets()

Subsystem: Aflatoxin biosynthesis